Pathway: Chloroalkane and chloroalkene degradation - Thalassoporum mexicanum
KEGG pathway pseu00625
Organism: Thalassoporum mexicanum (Prokaryotes > Bacteria > Cyanobacteriota > Thalassoporum)
The steps and any description are KEGG's general ones. This genome's genes are matched to them by orthology.
Class: Metabolism > Xenobiotics biodegradation and metabolism

Reactions
Chloroacetaldehyde => Chloroacetic acid. Chloroacetaldehyde + NAD+ + H2O <=> Chloroacetic acid + NADH + H+ (R05286, EC 1.2.1.3). Catalysed by aldehyde dehydrogenase (NAD+): Pse7367_2269.
trans-3-Chloroallyl aldehyde => trans-3-Chloroacrylic acid. trans-3-Chloroallyl aldehyde + H2O <=> trans-3-Chloroacrylic acid + 2 H+ (R05237, EC 1.2.1.3). Catalysed by aldehyde dehydrogenase (NAD+): Pse7367_2269.
cis-3-Chloroallyl aldehyde => cis-3-Chloroacrylic acid. cis-3-Chloroallyl aldehyde + H2O <=> cis-3-Chloroacrylic acid + 2 H+ (R05238, EC 1.2.1.3). Catalysed by aldehyde dehydrogenase (NAD+): Pse7367_2269.

Compounds on the reference map, across all species
CO2; Acetyl-CoA; Glyoxylate; Formate; Formaldehyde; Acetaldehyde; Glycolate; Oxalate; 3-Oxopropanoate; CO; Ethylene glycol; Acetylene; Dichloromethane; Ethylene; Ethylene oxide; trans-1,3-Dichloropropene; cis-1,3-Dichloropropene; trans-3-Chloro-2-propene-1-ol; cis-3-Chloro-2-propene-1-ol; trans-3-Chloroallyl aldehyde; trans-3-Chloroacrylic acid; cis-3-Chloroacrylic acid; 1,2-Dichloroethane; 2-Chloroethanol; Chloroacetaldehyde; Chloroacetic acid; Tetrachloroethene; Trichloroethene; trans-1,2-Dichloroethene; cis-1,2-Dichloroethene; Vinyl chloride; Trichloroethanol; TCE epoxide; Dichloroacetate; Trichloroacetate; Chloral; cis-3-Chloroallyl aldehyde; 1,1,1-Trichloroethane; 1,1-Dichloroethane; Chloroethane; Chloroethylene oxide; 2-Hydroxyethyl-CoM; 2-Chloro-2-hydroxyethyl-CoM

Related pathways
Pyruvate metabolism; Glyoxylate and dicarboxylate metabolism; Methane metabolism
